Protein biosynthesis > organelle machinery > mitochondrial ribosome > small ribosomal subunit proteome > component mtRPS11
Punica granatum, MapMan bin assignment (PLAZA 5.0)

Identifier: 17.7.1.2.9
Parent bin: Protein biosynthesis > organelle machinery > mitochondrial ribosome > small ribosomal subunit proteome

Genes assigned to this bin (1):
- PGR031G3837
